A KEGG organism pathway
Organism: Jeotgalibacillus malaysiensis (Prokaryotes > Bacteria > Bacilli > Jeotgalibacillus)
Projected from a reference pathway through KEGG orthologs, so not all of it need apply to this organism.

## Interactions and regulation (reference wiring, genes placed by orthology)
  Key: -> activation, -| inhibition, => induced expression, =| repressed expression, --- binding, -+- dissociation, ..> indirect effect, -/- lost interaction, ... state change.
  JMA_30790 [luxS] is linked to R-THMF (relation type not given)
  JMA_30470 [spo0F] -> JMA_20860 [spo0A] (phosphorylation)
  JMA_23290 [spo0B] -> JMA_20860 [spo0A] (phosphorylation)

## Genes
  JMA_18830: anthranilate synthase [K01657; EC 4.1.3.27]
  JMA_18820: anthranilate synthase subunit II [K01658; EC 4.1.3.27]
  JMA_13570: long-chain fatty acid--CoA ligase [K01897; EC 6.2.1.3]
  JMA_23870: long-chain fatty acid--CoA ligase [K01897; EC 6.2.1.3]
  JMA_14050: oligopeptide-binding protein AppA precursor [K02035]
  JMA_08090: putative spermidine/putrescine transport system ATP-binding protein [K02052]
  JMA_08080: putative spermidine/putrescine transport system permease protein [K02053]
  JMA_08070: putative spermidine/putrescine transport system permease protein [K02054]
  JMA_08060: putative spermidine/putrescine transport system substrate-binding protein [K02055]
  JMA_30470: two-component system, response regulator, stage 0 sporulation protein F [K02490]
  JMA_27910: preprotein translocase subunit SecA [K03070; EC 7.4.2.8]
  JMA_42430: protein translocase subunit SecA [K03070; EC 7.4.2.8]
  JMA_01180: preprotein translocase subunit SecE [K03073]
  JMA_26870: preprotein translocase subunit SecG [K03075]
  JMA_01540: preprotein translocase subunit SecY [K03076]
  JMA_16540: signal recognition particle protein Srp54 [K03106; EC 3.6.5.4]
  JMA_16520: fused signal recognition particle receptor [K03110]
  JMA_23160: preprotein translocase subunit YajC [K03210]
  JMA_36960: YidC/Oxa1 family membrane protein insertase [K03217]
  JMA_17740: host factor-I protein [K03666]
  JMA_23290: stage 0 sporulation protein B (sporulation initiation phosphotransferase) [K06375; EC 2.7.-.-]
  JMA_30790: S-ribosylhomocysteinase [K07173; EC 4.4.1.21]
  JMA_28500: two-component system, NarL family, response regulator DegU [K07692]
  JMA_20860: two-component system, response regulator, stage 0 sporulation protein A [K07699]
  JMA_18910: 5-amino-6-(5-phosphoribosylamino)uracil reductase [K11752; EC 3.5.4.26, 1.1.1.193]
  JMA_23110: SecD/SecF fusion protein [K12257]
  JMA_35210: hypothetical protein [K13075; EC 3.1.1.81]
  JMA_29690: HTH-type transcriptional regulator, quorum sensing regulator NprR [K20480]

This pathway is Quorum sensing - Jeotgalibacillus malaysiensis.
KEGG pathway jeo02024
Class: Cellular Processes > Cellular community - prokaryotes
